Protein homeostasis > proteolysis > aspartic-type peptidase activities > A1-class protease (Pepsin)
Prasinoderma coloniale, MapMan bin assignment (PLAZA 5.0)

Identifier: 19.4.3.1
Parent bin: Protein homeostasis > proteolysis > aspartic-type peptidase activities

Genes assigned to this bin (2):
- PRCOL_00003674
- PRCOL_00001056
